CDP-diacylglycerol biosynthesis in Pilimelia anulata

Class: Phospholipid metabolism. Proteins placed by automatic annotation (unreviewed entries).

Sub-pathway: CDP-diacylglycerol from sn-glycerol 3-phosphate
Step 3 of 3: phosphatidate cytidylyltransferase (EC 2.7.7.41). Genes: cdsA (GCM10010123_03590, A0A8J3AZ42)
  a 1,2-diacyl-sn-glycero-3-phosphate + CTP + H(+) = a CDP-1,2-diacyl-sn-glycerol + diphosphate [RHEA:16229]
